Organism: Dioscorea dumetorum
Source: MapMan bin assignment (PLAZA 5.0)

Genes assigned to this bin (1):
- DDU556G0836

MapMan bin: Protein modification > targeting peptide maturation > endomembrane system > gamma secretase complex > component PEN2
Identifier: 18.11.1.5.3
Parent bin: Protein modification > targeting peptide maturation > endomembrane system > gamma secretase complex
